# Glycerolipid metabolism - Candidatus Pseudothioglobus singularis
KEGG pathway tsn00561
Organism: Candidatus Pseudothioglobus singularis (Prokaryotes > Bacteria > other Gammaproteobacteria > Pseudothioglobus)
The steps and any description are KEGG's general ones. This genome's genes are matched to them by orthology.
Class: Metabolism > Lipid metabolism

Reactions:
1-Acyl-sn-glycerol 3-phosphate => Phosphatidate. Phosphatidate + CoA <=> 1-Acyl-sn-glycerol 3-phosphate + Acyl-CoA (R02241, EC 2.3.1.51). Catalysed by 1-acyl-sn-glycerol-3-phosphate acyltransferase: W908_00355, W908_03960.
Glycerol => sn-Glycerol 3-phosphate. ATP + Glycerol <=> ADP + sn-Glycerol 3-phosphate (R00847, EC 2.7.1.30). Catalysed by glycerol kinase: W908_05185.
Acyl phosphate + sn-Glycerol 3-phosphate => 1-Acyl-sn-glycerol 3-phosphate. Acyl phosphate + sn-Glycerol 3-phosphate <=> 1-Acyl-sn-glycerol 3-phosphate + Orthophosphate (R12241, EC 2.3.1.275). Catalysed by acyl phosphate:glycerol-3-phosphate acyltransferase: W908_07465.
1,2-Diacyl-sn-glycerol => Phosphatidate. ATP + 1,2-Diacyl-sn-glycerol <=> ADP + Phosphatidate (R02240, EC 2.7.1.107). Catalysed by diacylglycerol kinase (ATP): W908_07615.
Digalactosyl-diacylglycerol => 1,2-Diacyl-3-beta-D-galactosyl-sn-glycerol. Digalactosyl-diacylglycerol + H2O <=> 1,2-Diacyl-3-beta-D-galactosyl-sn-glycerol + D-Galactose (R04470, EC 3.2.1.22). Catalysed by alpha-galactosidase: W908_05230.
D-Glyceraldehyde <=> D-Glycerate. D-Glyceraldehyde + NAD+ + H2O <=> D-Glycerate + NADH + H+ (R01752, EC 1.2.1.3). Catalysed by aldehyde dehydrogenase (NAD+): W908_03365, W908_05380.
D-Glycerate => 2-Phospho-D-glycerate. D-Glycerate + ATP <=> 2-Phospho-D-glycerate + ADP (R08572, EC 2.7.1.165). Catalysed by glycerate 2-kinase: W908_01895.
Acyl-[acyl-carrier protein] => Acyl phosphate. Acyl-[acyl-carrier protein] + Orthophosphate <=> Acyl phosphate + Acyl-carrier protein (R12240, EC 2.3.1.274). Catalysed by phosphate acyltransferase: W908_03885.
